Organism: Pandoraea nosoerga. Proteins placed by automatic annotation (unreviewed entries).

Sub-pathway: 3-deoxy-D-manno-octulosonate from D-ribulose 5-phosphate
Step 2 of 3: 3-deoxy-8-phosphooctulonate synthase (EC 2.5.1.55). Genes: kdsA (PNO31109_01548, A0A5E4TT89)
  D-arabinose 5-phosphate + phosphoenolpyruvate + H2O = 3-deoxy-alpha-D-manno-2-octulosonate-8-phosphate + phosphate [RHEA:14053]

Pathway: 3-deoxy-D-manno-octulosonate biosynthesis (carbohydrate biosynthesis) in Pandoraea nosoerga.
